# Pavir.1KG020700 targets (part 7 of 12)

Organism: Panicum virgatum
Source: PlantRegMap

Genes with the motif in their promoter, continued:
Pavir.5NG099500, Pavir.5NG099900, Pavir.5NG100500, Pavir.5NG100700, Pavir.5NG101200, Pavir.5NG101600, Pavir.5NG101700, Pavir.5NG102300, Pavir.5NG102700, Pavir.5NG104500, Pavir.5NG104700, Pavir.5NG105800, Pavir.5NG106000, Pavir.5NG106500, Pavir.5NG106900, Pavir.5NG107200, Pavir.5NG108100, Pavir.5NG108800, Pavir.5NG109500, Pavir.5NG110000, Pavir.5NG110500, Pavir.5NG110800, Pavir.5NG111000, Pavir.5NG112200, Pavir.5NG112600,
Pavir.5NG112700, Pavir.5NG112900, Pavir.5NG114600, Pavir.5NG114700, Pavir.5NG115300, Pavir.5NG116200, Pavir.5NG116400, Pavir.5NG117600, Pavir.5NG119300, Pavir.5NG119400, Pavir.5NG120300, Pavir.5NG121100, Pavir.5NG121200, Pavir.5NG122500, Pavir.5NG122700, Pavir.5NG123000, Pavir.5NG123400, Pavir.5NG123500, Pavir.5NG123600, Pavir.5NG123800, Pavir.5NG124400, Pavir.5NG124500, Pavir.5NG124700, Pavir.5NG125200, Pavir.5NG125800,
Pavir.5NG126700, Pavir.5NG127700, Pavir.5NG128200, Pavir.5NG129400, Pavir.5NG129800, Pavir.5NG131000, Pavir.5NG131400, Pavir.5NG131500, Pavir.5NG132300, Pavir.5NG132500, Pavir.5NG133500, Pavir.5NG133600, Pavir.5NG135300, Pavir.5NG135500, Pavir.5NG135700, Pavir.5NG136200, Pavir.5NG136300, Pavir.5NG136500, Pavir.5NG137400, Pavir.5NG138800, Pavir.5NG140100, Pavir.5NG140400, Pavir.5NG140800, Pavir.5NG141500, Pavir.5NG144400,
Pavir.5NG144600, Pavir.5NG144800, Pavir.5NG144900, Pavir.5NG145100, Pavir.5NG146300, Pavir.5NG146500, Pavir.5NG147100, Pavir.5NG147200, Pavir.5NG147700, Pavir.5NG148000, Pavir.5NG148600, Pavir.5NG148800, Pavir.5NG149300, Pavir.5NG149400, Pavir.5NG150300, Pavir.5NG150400, Pavir.5NG150900, Pavir.5NG151400, Pavir.5NG151800, Pavir.5NG152100, Pavir.5NG153000, Pavir.5NG153600, Pavir.5NG154300, Pavir.5NG154600, Pavir.5NG154800,
Pavir.5NG154900, Pavir.5NG155400, Pavir.5NG155900, Pavir.5NG157300, Pavir.5NG157400, Pavir.5NG157500, Pavir.5NG157900, Pavir.5NG159400, Pavir.5NG159500, Pavir.5NG160600, Pavir.5NG160800, Pavir.5NG161200, Pavir.5NG161300, Pavir.5NG161900, Pavir.5NG164000, Pavir.5NG164100, Pavir.5NG164800, Pavir.5NG165100, Pavir.5NG166400, Pavir.5NG166500, Pavir.5NG166800, Pavir.5NG166900, Pavir.5NG167300, Pavir.5NG167400, Pavir.5NG167500,
Pavir.5NG167800, Pavir.5NG168200, Pavir.5NG168300, Pavir.5NG168900, Pavir.5NG169000, Pavir.5NG169500, Pavir.5NG169600, Pavir.5NG170100, Pavir.5NG170300, Pavir.5NG171100, Pavir.5NG171200, Pavir.5NG171300, Pavir.5NG171400, Pavir.5NG172800, Pavir.5NG173400, Pavir.5NG174000, Pavir.5NG175600, Pavir.5NG176300, Pavir.5NG176900, Pavir.5NG177200, Pavir.5NG177500, Pavir.5NG177600, Pavir.5NG177800, Pavir.5NG178000, Pavir.5NG178100,
Pavir.5NG179500, Pavir.5NG180000, Pavir.5NG180800, Pavir.5NG181300, Pavir.5NG182700, Pavir.5NG183500, Pavir.5NG183800, Pavir.5NG184200, Pavir.5NG184600, Pavir.5NG184900, Pavir.5NG186200, Pavir.5NG186300, Pavir.5NG186900, Pavir.5NG187200, Pavir.5NG188100, Pavir.5NG188700, Pavir.5NG188900, Pavir.5NG189200, Pavir.5NG189900, Pavir.5NG191100, Pavir.5NG192500, Pavir.5NG192600, Pavir.5NG193900, Pavir.5NG194000, Pavir.5NG194100,
Pavir.5NG194200, Pavir.5NG194900, Pavir.5NG195900, Pavir.5NG196000, Pavir.5NG196100, Pavir.5NG197900, Pavir.5NG198600, Pavir.5NG198800, Pavir.5NG199600, Pavir.5NG199700, Pavir.5NG200500, Pavir.5NG201000, Pavir.5NG201100, Pavir.5NG201700, Pavir.5NG202200, Pavir.5NG202500, Pavir.5NG202600, Pavir.5NG203200, Pavir.5NG204100, Pavir.5NG204800, Pavir.5NG205300, Pavir.5NG205900, Pavir.5NG206200, Pavir.5NG206800, Pavir.5NG206900,
Pavir.5NG207200, Pavir.5NG208100, Pavir.5NG208300, Pavir.5NG208900, Pavir.5NG210600, Pavir.5NG212000, Pavir.5NG212900, Pavir.5NG213300, Pavir.5NG214300, Pavir.5NG214600, Pavir.5NG215000, Pavir.5NG215100, Pavir.5NG216000, Pavir.5NG216100, Pavir.5NG218100, Pavir.5NG219800, Pavir.5NG220100, Pavir.5NG221100, Pavir.5NG221400, Pavir.5NG222600, Pavir.5NG222800, Pavir.5NG224200, Pavir.5NG224300, Pavir.5NG224700, Pavir.5NG224800,
Pavir.5NG225600, Pavir.5NG227200, Pavir.5NG227800, Pavir.5NG227900, Pavir.5NG228000, Pavir.5NG229000, Pavir.5NG229200, Pavir.5NG229300, Pavir.5NG229900, Pavir.5NG230600, Pavir.5NG232400, Pavir.5NG232700, Pavir.5NG232800, Pavir.5NG233000, Pavir.5NG234100, Pavir.5NG234200, Pavir.5NG234300, Pavir.5NG234700, Pavir.5NG235500, Pavir.5NG235600, Pavir.5NG237400, Pavir.5NG238100, Pavir.5NG238300, Pavir.5NG238500, Pavir.5NG238900,
Pavir.5NG239000, Pavir.5NG239300, Pavir.5NG240200, Pavir.5NG240500, Pavir.5NG241000, Pavir.5NG241300, Pavir.5NG241400, Pavir.5NG241500, Pavir.5NG241600, Pavir.5NG244100, Pavir.5NG244200, Pavir.5NG244400, Pavir.5NG244600, Pavir.5NG245100, Pavir.5NG245200, Pavir.5NG246300, Pavir.5NG246400, Pavir.5NG247300, Pavir.5NG247500, Pavir.5NG247600, Pavir.5NG247900, Pavir.5NG248200, Pavir.5NG248700, Pavir.5NG248800, Pavir.5NG248900,
Pavir.5NG249500, Pavir.5NG249900, Pavir.5NG250300, Pavir.5NG252700, Pavir.5NG252900, Pavir.5NG253400, Pavir.5NG253500, Pavir.5NG253600, Pavir.5NG253900, Pavir.5NG254200, Pavir.5NG254300, Pavir.5NG254600, Pavir.5NG255000, Pavir.5NG255700, Pavir.5NG255800, Pavir.5NG256000, Pavir.5NG256800, Pavir.5NG257200, Pavir.5NG257400, Pavir.5NG257900, Pavir.5NG258200, Pavir.5NG259000, Pavir.5NG259300, Pavir.5NG259600, Pavir.5NG260900,
Pavir.5NG261100, Pavir.5NG261600, Pavir.5NG262100, Pavir.5NG263300, Pavir.5NG263400, Pavir.5NG263600, Pavir.5NG263800, Pavir.5NG264000, Pavir.5NG265400, Pavir.5NG265600, Pavir.5NG265900, Pavir.5NG266400, Pavir.5NG266900, Pavir.5NG268800, Pavir.5NG269800, Pavir.5NG270600, Pavir.5NG270900, Pavir.5NG271000, Pavir.5NG271600, Pavir.5NG271700, Pavir.5NG272400, Pavir.5NG273400, Pavir.5NG273600, Pavir.5NG273900, Pavir.5NG274900,
Pavir.5NG275100, Pavir.5NG275200, Pavir.5NG275400, Pavir.5NG275500, Pavir.5NG276700, Pavir.5NG276900, Pavir.5NG278100, Pavir.5NG278700, Pavir.5NG279300, Pavir.5NG279900, Pavir.5NG280000, Pavir.5NG280300, Pavir.5NG280400, Pavir.5NG280500, Pavir.5NG281000, Pavir.5NG282300, Pavir.5NG282400, Pavir.5NG283100, Pavir.5NG283500, Pavir.5NG284400, Pavir.5NG284800, Pavir.5NG284900, Pavir.5NG285400, Pavir.5NG285600, Pavir.5NG285800,
Pavir.5NG286000, Pavir.5NG286400, Pavir.5NG286800, Pavir.5NG287000, Pavir.5NG288000, Pavir.5NG288300, Pavir.5NG288800, Pavir.5NG289600, Pavir.5NG290700, Pavir.5NG291200, Pavir.5NG292400, Pavir.5NG293100, Pavir.5NG293700, Pavir.5NG293800, Pavir.5NG294200, Pavir.5NG295000, Pavir.5NG295300, Pavir.5NG295700, Pavir.5NG296100, Pavir.5NG297100, Pavir.5NG297700, Pavir.5NG297800, Pavir.5NG298200, Pavir.5NG300400, Pavir.5NG300600,
Pavir.5NG300800, Pavir.5NG301600, Pavir.5NG302600, Pavir.5NG304300, Pavir.5NG304400, Pavir.5NG306400, Pavir.5NG306700, Pavir.5NG307300, Pavir.5NG307400, Pavir.5NG309200, Pavir.5NG309500, Pavir.5NG309900, Pavir.5NG311500, Pavir.5NG311700, Pavir.5NG311900, Pavir.5NG312200, Pavir.5NG312300, Pavir.5NG312400, Pavir.5NG312800, Pavir.5NG313900, Pavir.5NG314800, Pavir.5NG315200, Pavir.5NG315700, Pavir.5NG315800, Pavir.5NG316300,
Pavir.5NG316400, Pavir.5NG317500, Pavir.5NG318100, Pavir.5NG318700, Pavir.5NG319000, Pavir.5NG319100, Pavir.5NG320000, Pavir.5NG320300, Pavir.5NG321700, Pavir.5NG322000, Pavir.5NG322200, Pavir.5NG322800, Pavir.5NG323100, Pavir.5NG323400, Pavir.5NG324100, Pavir.5NG325100, Pavir.5NG325800, Pavir.5NG326400, Pavir.5NG327700, Pavir.5NG328500, Pavir.5NG329100, Pavir.5NG329600, Pavir.5NG329800, Pavir.5NG331200, Pavir.5NG331500,
Pavir.5NG332900, Pavir.5NG333700, Pavir.5NG334700, Pavir.5NG337600, Pavir.5NG337700, Pavir.5NG339100, Pavir.5NG339600, Pavir.5NG339900, Pavir.5NG340800, Pavir.5NG341500, Pavir.5NG341600, Pavir.5NG341900, Pavir.5NG342500, Pavir.5NG343000, Pavir.5NG344300, Pavir.5NG346200, Pavir.5NG346500, Pavir.5NG347400, Pavir.5NG349100, Pavir.5NG349200, Pavir.5NG351900, Pavir.5NG352100, Pavir.5NG352300, Pavir.5NG353200, Pavir.5NG353400,
Pavir.5NG353500, Pavir.5NG353600, Pavir.5NG353800, Pavir.5NG354200, Pavir.5NG354400, Pavir.5NG356000, Pavir.5NG356300, Pavir.5NG356400, Pavir.5NG356800, Pavir.5NG357000, Pavir.5NG357200, Pavir.5NG357300, Pavir.5NG357400, Pavir.5NG358100, Pavir.5NG358300, Pavir.5NG360500, Pavir.5NG361600, Pavir.5NG361700, Pavir.5NG362400, Pavir.5NG364000, Pavir.5NG365500, Pavir.5NG366000, Pavir.5NG366100, Pavir.5NG368400, Pavir.5NG369500,
Pavir.5NG370100, Pavir.5NG370200, Pavir.5NG370300, Pavir.5NG370600, Pavir.5NG370800, Pavir.5NG372300, Pavir.5NG372600, Pavir.5NG374500, Pavir.5NG375000, Pavir.5NG375600, Pavir.5NG375900, Pavir.5NG376100, Pavir.5NG376900, Pavir.5NG377100, Pavir.5NG377500, Pavir.5NG377600, Pavir.5NG377800, Pavir.5NG378200, Pavir.5NG378800, Pavir.5NG379000, Pavir.5NG379700, Pavir.5NG380900, Pavir.5NG382000, Pavir.5NG382600, Pavir.5NG382900,
Pavir.5NG383000, Pavir.5NG383400, Pavir.5NG383500, Pavir.5NG384100, Pavir.5NG384300, Pavir.5NG385200, Pavir.5NG386000, Pavir.5NG386100, Pavir.5NG387900, Pavir.5NG388500, Pavir.5NG388900, Pavir.5NG389100, Pavir.5NG389200, Pavir.5NG389400, Pavir.5NG389500, Pavir.5NG390000, Pavir.5NG391100, Pavir.5NG391200, Pavir.5NG391500, Pavir.5NG392300, Pavir.5NG393300, Pavir.5NG393500, Pavir.5NG393600, Pavir.5NG394200, Pavir.5NG394700,
Pavir.5NG395500, Pavir.5NG395700, Pavir.5NG395900, Pavir.5NG396300, Pavir.5NG396600, Pavir.5NG397200, Pavir.5NG397900, Pavir.5NG400700, Pavir.5NG402700, Pavir.5NG403000, Pavir.5NG403600, Pavir.5NG403800, Pavir.5NG404700, Pavir.5NG404900, Pavir.5NG405900, Pavir.5NG406000, Pavir.5NG406700, Pavir.5NG407500, Pavir.5NG407800, Pavir.5NG407900, Pavir.5NG409700, Pavir.5NG410600, Pavir.5NG410900, Pavir.5NG411400, Pavir.5NG413000,
Pavir.5NG413400, Pavir.5NG413700, Pavir.5NG414900, Pavir.5NG415300, Pavir.5NG415900, Pavir.5NG417400, Pavir.5NG417600, Pavir.5NG417700, Pavir.5NG419000, Pavir.5NG419600, Pavir.5NG419900, Pavir.5NG420600, Pavir.5NG421300, Pavir.5NG421400, Pavir.5NG421700, Pavir.5NG421800, Pavir.5NG422400, Pavir.5NG422600, Pavir.5NG423200, Pavir.5NG423300, Pavir.5NG423800, Pavir.5NG424500, Pavir.5NG424900, Pavir.5NG425700, Pavir.5NG425900,
Pavir.5NG427900, Pavir.5NG428100, Pavir.5NG428200, Pavir.5NG428300, Pavir.5NG428400, Pavir.5NG428600, Pavir.5NG429300, Pavir.5NG429400, Pavir.5NG429700, Pavir.5NG430700, Pavir.5NG432300, Pavir.5NG432400, Pavir.5NG432500, Pavir.5NG432600, Pavir.5NG432800, Pavir.5NG433000, Pavir.5NG433300, Pavir.5NG433800, Pavir.5NG434300, Pavir.5NG435300, Pavir.5NG435500, Pavir.5NG435600, Pavir.5NG436300, Pavir.5NG436600, Pavir.5NG437300,
Pavir.5NG437900, Pavir.5NG438500, Pavir.5NG438800, Pavir.5NG439200, Pavir.5NG439700, Pavir.5NG439800, Pavir.5NG440800, Pavir.5NG441100, Pavir.5NG441600, Pavir.5NG441900, Pavir.5NG443100, Pavir.5NG444100, Pavir.5NG445200, Pavir.5NG445500, Pavir.5NG446500, Pavir.5NG446600, Pavir.5NG446700, Pavir.5NG447100, Pavir.5NG447400, Pavir.5NG449900, Pavir.5NG450300, Pavir.5NG450600, Pavir.5NG451700, Pavir.5NG451900, Pavir.5NG452000,
Pavir.5NG452800, Pavir.5NG453500, Pavir.5NG453600, Pavir.5NG453700, Pavir.5NG454500, Pavir.5NG454700, Pavir.5NG454900, Pavir.5NG455300, Pavir.5NG456100, Pavir.5NG456300, Pavir.5NG457200, Pavir.5NG457800, Pavir.5NG458200, Pavir.5NG458600, Pavir.5NG459300, Pavir.5NG460000, Pavir.5NG460100, Pavir.5NG460300, Pavir.5NG461500, Pavir.5NG461800, Pavir.5NG462700, Pavir.5NG463400, Pavir.5NG463500, Pavir.5NG463600, Pavir.5NG463700,
Pavir.5NG464400, Pavir.5NG464600, Pavir.5NG465200, Pavir.5NG466700, Pavir.5NG467400, Pavir.5NG469200, Pavir.5NG469500, Pavir.5NG470400, Pavir.5NG470500, Pavir.5NG470700, Pavir.5NG471000, Pavir.5NG471600, Pavir.5NG471800, Pavir.5NG472000, Pavir.5NG472600, Pavir.5NG473800, Pavir.5NG474200, Pavir.5NG475700, Pavir.5NG476600, Pavir.5NG477400, Pavir.5NG477500, Pavir.5NG477900, Pavir.5NG478500, Pavir.5NG478900, Pavir.5NG479300,
Pavir.5NG479800, Pavir.5NG480400, Pavir.5NG480900, Pavir.5NG481300, Pavir.5NG481600, Pavir.5NG481800, Pavir.5NG483500, Pavir.5NG484100, Pavir.5NG484200, Pavir.5NG484500, Pavir.5NG484600, Pavir.5NG484800, Pavir.5NG485500, Pavir.5NG486300, Pavir.5NG486400, Pavir.5NG486700, Pavir.5NG486800, Pavir.5NG487400, Pavir.5NG487600, Pavir.5NG488400, Pavir.5NG490400, Pavir.5NG491100, Pavir.5NG491300, Pavir.5NG491800, Pavir.5NG492000,
Pavir.5NG492500, Pavir.5NG492600, Pavir.5NG492700, Pavir.5NG492800, Pavir.5NG493700, Pavir.5NG493800, Pavir.5NG493900, Pavir.5NG494000, Pavir.5NG494700, Pavir.5NG494800, Pavir.5NG495000, Pavir.5NG496600, Pavir.5NG497300, Pavir.5NG497400, Pavir.5NG498300, Pavir.5NG499200, Pavir.5NG499300, Pavir.5NG499500, Pavir.5NG500600, Pavir.5NG500700, Pavir.5NG501300, Pavir.5NG501700, Pavir.5NG501800, Pavir.5NG501900, Pavir.5NG502200,
Pavir.5NG502800, Pavir.5NG503000, Pavir.5NG503700, Pavir.5NG503800, Pavir.5NG504400, Pavir.5NG504600, Pavir.5NG506500, Pavir.5NG508700, Pavir.5NG508800, Pavir.5NG509900, Pavir.5NG511200, Pavir.5NG513300, Pavir.5NG514200, Pavir.5NG514700, Pavir.5NG515400, Pavir.5NG515600, Pavir.5NG516000, Pavir.5NG516300, Pavir.5NG517000, Pavir.5NG518000, Pavir.5NG519400, Pavir.5NG520500, Pavir.5NG520600, Pavir.5NG520700, Pavir.5NG521300,
Pavir.5NG522200, Pavir.5NG522300, Pavir.5NG522400, Pavir.5NG522600, Pavir.5NG523100, Pavir.5NG523200, Pavir.5NG523500, Pavir.5NG523900, Pavir.5NG525800, Pavir.5NG526400, Pavir.5NG526500, Pavir.5NG526900, Pavir.5NG527100, Pavir.5NG527300, Pavir.5NG527400, Pavir.5NG530000, Pavir.5NG531400, Pavir.5NG531600, Pavir.5NG531700, Pavir.5NG532300, Pavir.5NG532700, Pavir.5NG533100, Pavir.5NG533800, Pavir.5NG534400, Pavir.5NG534800,
Pavir.5NG535200, Pavir.5NG536900, Pavir.5NG537200, Pavir.5NG537300, Pavir.5NG537600, Pavir.5NG537700, Pavir.5NG538800, Pavir.5NG539000, Pavir.5NG539700, Pavir.5NG539900, Pavir.5NG540100, Pavir.5NG540300, Pavir.5NG540600, Pavir.5NG540900, Pavir.5NG541000, Pavir.5NG541800, Pavir.5NG542400, Pavir.5NG542700, Pavir.5NG543700, Pavir.5NG543900, Pavir.5NG544300, Pavir.5NG544600, Pavir.5NG544900, Pavir.5NG546000, Pavir.5NG546200,
Pavir.5NG547000, Pavir.5NG547500, Pavir.5NG548100, Pavir.5NG548800, Pavir.5NG549600, Pavir.5NG549900, Pavir.5NG550500, Pavir.5NG551500, Pavir.5NG551700, Pavir.5NG552000, Pavir.5NG552200, Pavir.5NG552900, Pavir.5NG553200, Pavir.5NG553600, Pavir.5NG553700, Pavir.5NG553800, Pavir.5NG554300, Pavir.5NG554700, Pavir.5NG555100, Pavir.5NG555400, Pavir.5NG555700, Pavir.5NG556600, Pavir.5NG557000, Pavir.5NG558500, Pavir.5NG558700,
Pavir.5NG558800, Pavir.5NG559300, Pavir.5NG561600, Pavir.5NG562000, Pavir.5NG562800, Pavir.5NG563600, Pavir.5NG564500, Pavir.5NG564900, Pavir.5NG565400, Pavir.5NG567900, Pavir.5NG568500, Pavir.5NG570900, Pavir.5NG571000, Pavir.5NG571500, Pavir.5NG571600, Pavir.5NG572100, Pavir.5NG572300, Pavir.5NG573100, Pavir.5NG574100, Pavir.5NG574400, Pavir.5NG574900, Pavir.5NG575000, Pavir.5NG575100, Pavir.5NG575400, Pavir.5NG575600,
Pavir.5NG576400, Pavir.5NG576500, Pavir.5NG578400, Pavir.5NG579200, Pavir.5NG580200, Pavir.5NG581000, Pavir.5NG582900, Pavir.5NG583200, Pavir.5NG584100, Pavir.5NG584400, Pavir.5NG585800, Pavir.5NG586000, Pavir.5NG586200, Pavir.5NG586400, Pavir.5NG587300, Pavir.5NG587500, Pavir.5NG587700, Pavir.5NG588700, Pavir.5NG588800, Pavir.5NG588900, Pavir.5NG589000, Pavir.5NG589600, Pavir.5NG590200, Pavir.5NG590300, Pavir.5NG590900,
Pavir.5NG592100, Pavir.5NG592200, Pavir.5NG592600, Pavir.5NG593500, Pavir.5NG593700, Pavir.5NG593800, Pavir.5NG594400, Pavir.5NG595000, Pavir.5NG595200, Pavir.5NG595300, Pavir.5NG595400, Pavir.5NG596700, Pavir.5NG597000, Pavir.5NG597200, Pavir.5NG597300, Pavir.5NG597500, Pavir.5NG597800, Pavir.5NG597900, Pavir.5NG598300, Pavir.5NG598400, Pavir.5NG599000, Pavir.5NG599100, Pavir.5NG599200, Pavir.5NG599400, Pavir.5NG599500,
Pavir.5NG601000, Pavir.5NG601300, Pavir.5NG601400, Pavir.5NG601500, Pavir.5NG602600, Pavir.5NG602700, Pavir.5NG602800, Pavir.5NG603000, Pavir.5NG603400, Pavir.5NG603800, Pavir.5NG604200, Pavir.5NG604700, Pavir.5NG605400, Pavir.5NG605500, Pavir.5NG605700, Pavir.5NG605800, Pavir.5NG606000, Pavir.5NG606100, Pavir.5NG606200, Pavir.5NG606300, Pavir.5NG606900, Pavir.5NG607300, Pavir.5NG608800, Pavir.5NG609500, Pavir.5NG610300,
Pavir.5NG610800, Pavir.5NG611200, Pavir.5NG611900, Pavir.5NG612000, Pavir.5NG612400, Pavir.5NG612500, Pavir.5NG612800, Pavir.5NG613000, Pavir.5NG613600, Pavir.5NG613900, Pavir.5NG614500, Pavir.5NG614600, Pavir.5NG616300, Pavir.5NG616500, Pavir.5NG617100, Pavir.5NG618000, Pavir.5NG618700, Pavir.5NG618800, Pavir.5NG619000, Pavir.5NG619200, Pavir.5NG619400, Pavir.5NG620000, Pavir.5NG620500, Pavir.5NG621200, Pavir.5NG622200,
Pavir.5NG623100, Pavir.5NG623200, Pavir.5NG624200, Pavir.5NG624300, Pavir.5NG625100, Pavir.5NG626200, Pavir.5NG626600, Pavir.5NG626800, Pavir.5NG626900, Pavir.5NG627300, Pavir.5NG627700, Pavir.5NG628000, Pavir.5NG629200, Pavir.5NG630000, Pavir.5NG630400, Pavir.5NG630500, Pavir.5NG630700, Pavir.5NG630800, Pavir.5NG631000, Pavir.5NG631200, Pavir.5NG631600, Pavir.5NG632000, Pavir.5NG632200, Pavir.5NG632300, Pavir.5NG632500,
Pavir.5NG633900, Pavir.5NG634600, Pavir.5NG634700, Pavir.5NG635400, Pavir.5NG635600, Pavir.5NG636400, Pavir.5NG637100, Pavir.5NG637600, Pavir.5NG639200, Pavir.5NG639300, Pavir.5NG642300, Pavir.5NG642400, Pavir.5NG642800, Pavir.5NG644300, Pavir.5NG644500, Pavir.5NG644900, Pavir.5NG645200, Pavir.5NG645400, Pavir.5NG645700, Pavir.5NG645800, Pavir.5NG646100, Pavir.5NG646300, Pavir.5NG646500, Pavir.5NG646600, Pavir.5NG647800,
Pavir.5NG647900, Pavir.6KG000200, Pavir.6KG000800, Pavir.6KG001100, Pavir.6KG001900, Pavir.6KG002100, Pavir.6KG003400, Pavir.6KG004300, Pavir.6KG004400, Pavir.6KG004500, Pavir.6KG004700, Pavir.6KG004900, Pavir.6KG005000, Pavir.6KG006200, Pavir.6KG006600, Pavir.6KG006800, Pavir.6KG006900, Pavir.6KG007000, Pavir.6KG008200, Pavir.6KG009100, Pavir.6KG009600, Pavir.6KG011100, Pavir.6KG011500, Pavir.6KG011800, Pavir.6KG012400,
Pavir.6KG012500, Pavir.6KG012700, Pavir.6KG013500, Pavir.6KG014200, Pavir.6KG014600, Pavir.6KG015400, Pavir.6KG016000, Pavir.6KG016300, Pavir.6KG016500, Pavir.6KG016800, Pavir.6KG016900, Pavir.6KG017400, Pavir.6KG018500, Pavir.6KG018800, Pavir.6KG019500, Pavir.6KG019600, Pavir.6KG019700, Pavir.6KG020400, Pavir.6KG021600, Pavir.6KG021700, Pavir.6KG022000, Pavir.6KG022100, Pavir.6KG022800, Pavir.6KG023000, Pavir.6KG023400,
Pavir.6KG023500, Pavir.6KG024700, Pavir.6KG025000, Pavir.6KG025500, Pavir.6KG025600, Pavir.6KG025800, Pavir.6KG028000, Pavir.6KG028400, Pavir.6KG028500, Pavir.6KG029000, Pavir.6KG029800, Pavir.6KG029900, Pavir.6KG030000, Pavir.6KG030600, Pavir.6KG030700, Pavir.6KG031000, Pavir.6KG031300, Pavir.6KG031600, Pavir.6KG031700, Pavir.6KG031800, Pavir.6KG032000, Pavir.6KG032700, Pavir.6KG032800, Pavir.6KG033200, Pavir.6KG033900,
Pavir.6KG034700, Pavir.6KG035900, Pavir.6KG037300, Pavir.6KG037400, Pavir.6KG037500, Pavir.6KG038800, Pavir.6KG039200, Pavir.6KG041700, Pavir.6KG042400, Pavir.6KG042700, Pavir.6KG043700, Pavir.6KG044500, Pavir.6KG047700, Pavir.6KG047800, Pavir.6KG048500, Pavir.6KG048700, Pavir.6KG048800, Pavir.6KG049200, Pavir.6KG049600, Pavir.6KG050400, Pavir.6KG050700, Pavir.6KG051000, Pavir.6KG051500, Pavir.6KG052400, Pavir.6KG052900,
Pavir.6KG053000, Pavir.6KG054100, Pavir.6KG054200, Pavir.6KG054400, Pavir.6KG055200, Pavir.6KG055400, Pavir.6KG055900, Pavir.6KG056400, Pavir.6KG057700, Pavir.6KG058100, Pavir.6KG058800, Pavir.6KG060900, Pavir.6KG061000, Pavir.6KG062400, Pavir.6KG062700, Pavir.6KG063200, Pavir.6KG063300, Pavir.6KG064300, Pavir.6KG064800, Pavir.6KG065500, Pavir.6KG065700, Pavir.6KG065800, Pavir.6KG066600, Pavir.6KG067100, Pavir.6KG067500,
Pavir.6KG068500, Pavir.6KG068600, Pavir.6KG068700, Pavir.6KG070200, Pavir.6KG070800, Pavir.6KG071300, Pavir.6KG072100, Pavir.6KG074800, Pavir.6KG075500, Pavir.6KG076000, Pavir.6KG076300, Pavir.6KG077300, Pavir.6KG078300, Pavir.6KG078800, Pavir.6KG080100, Pavir.6KG080200, Pavir.6KG080300, Pavir.6KG080500, Pavir.6KG080800, Pavir.6KG082300, Pavir.6KG082900, Pavir.6KG083000, Pavir.6KG083100, Pavir.6KG083700, Pavir.6KG084100,
Pavir.6KG084400, Pavir.6KG084600, Pavir.6KG086500, Pavir.6KG086800, Pavir.6KG087400, Pavir.6KG088000, Pavir.6KG088100, Pavir.6KG088200, Pavir.6KG088300, Pavir.6KG089100, Pavir.6KG089200, Pavir.6KG089700, Pavir.6KG090400, Pavir.6KG090500, Pavir.6KG091600, Pavir.6KG092000, Pavir.6KG093100, Pavir.6KG093300, Pavir.6KG093500, Pavir.6KG093600, Pavir.6KG094800, Pavir.6KG095300, Pavir.6KG095700, Pavir.6KG095900, Pavir.6KG097100,
Pavir.6KG097600, Pavir.6KG097800, Pavir.6KG098200, Pavir.6KG098300, Pavir.6KG100400, Pavir.6KG100500, Pavir.6KG100800, Pavir.6KG101300, Pavir.6KG101500, Pavir.6KG101600, Pavir.6KG101800, Pavir.6KG101900, Pavir.6KG102200, Pavir.6KG102600, Pavir.6KG102800, Pavir.6KG103000, Pavir.6KG103700, Pavir.6KG104000, Pavir.6KG104400, Pavir.6KG104500, Pavir.6KG104800, Pavir.6KG105600, Pavir.6KG106000, Pavir.6KG106100, Pavir.6KG108200,
Pavir.6KG109200, Pavir.6KG109400, Pavir.6KG111300, Pavir.6KG111800, Pavir.6KG111900, Pavir.6KG112800, Pavir.6KG115700, Pavir.6KG115800, Pavir.6KG116100, Pavir.6KG116200, Pavir.6KG118200, Pavir.6KG118700, Pavir.6KG118900, Pavir.6KG120000, Pavir.6KG121000, Pavir.6KG121400, Pavir.6KG121800, Pavir.6KG124200, Pavir.6KG124400, Pavir.6KG124700, Pavir.6KG124900, Pavir.6KG125000, Pavir.6KG125400, Pavir.6KG125800, Pavir.6KG127300,
Pavir.6KG127400, Pavir.6KG127500, Pavir.6KG127700, Pavir.6KG127900, Pavir.6KG128800, Pavir.6KG129100, Pavir.6KG130500, Pavir.6KG131900, Pavir.6KG132100, Pavir.6KG132300, Pavir.6KG132900, Pavir.6KG133300, Pavir.6KG133600, Pavir.6KG135000, Pavir.6KG135800, Pavir.6KG136300, Pavir.6KG137000, Pavir.6KG137500, Pavir.6KG137800, Pavir.6KG138300, Pavir.6KG138500, Pavir.6KG140200, Pavir.6KG140300, Pavir.6KG140700, Pavir.6KG142200,
Pavir.6KG142300, Pavir.6KG142600, Pavir.6KG142800, Pavir.6KG143000, Pavir.6KG143200, Pavir.6KG143300, Pavir.6KG143600, Pavir.6KG143700, Pavir.6KG144200, Pavir.6KG145300, Pavir.6KG145600, Pavir.6KG145700, Pavir.6KG145900, Pavir.6KG146000, Pavir.6KG147300, Pavir.6KG147500, Pavir.6KG147600, Pavir.6KG148400, Pavir.6KG148700, Pavir.6KG149200, Pavir.6KG150000, Pavir.6KG150200, Pavir.6KG150300, Pavir.6KG150500, Pavir.6KG150600,
Pavir.6KG150700, Pavir.6KG150800, Pavir.6KG151400, Pavir.6KG151800, Pavir.6KG154900, Pavir.6KG157400, Pavir.6KG157700, Pavir.6KG157800, Pavir.6KG158400, Pavir.6KG159200, Pavir.6KG159300, Pavir.6KG159400, Pavir.6KG159600, Pavir.6KG160400, Pavir.6KG160600, Pavir.6KG160900, Pavir.6KG161500, Pavir.6KG163100, Pavir.6KG163400, Pavir.6KG163800, Pavir.6KG164100, Pavir.6KG164400, Pavir.6KG167000, Pavir.6KG167500, Pavir.6KG168700,
Pavir.6KG169200, Pavir.6KG170400, Pavir.6KG170900, Pavir.6KG171000, Pavir.6KG172000, Pavir.6KG173900, Pavir.6KG175200, Pavir.6KG175300, Pavir.6KG175800, Pavir.6KG176800, Pavir.6KG177800, Pavir.6KG177900, Pavir.6KG179500, Pavir.6KG183100, Pavir.6KG183300, Pavir.6KG183600, Pavir.6KG184900, Pavir.6KG185200, Pavir.6KG186300, Pavir.6KG186400, Pavir.6KG186500, Pavir.6KG186800, Pavir.6KG188200, Pavir.6KG189300, Pavir.6KG190100,
Pavir.6KG190400, Pavir.6KG190500, Pavir.6KG190800, Pavir.6KG191700, Pavir.6KG191800, Pavir.6KG192800, Pavir.6KG192900, Pavir.6KG193100, Pavir.6KG193200, Pavir.6KG193300, Pavir.6KG193400, Pavir.6KG194500, Pavir.6KG195600, Pavir.6KG196100, Pavir.6KG196400, Pavir.6KG197000, Pavir.6KG197500, Pavir.6KG197600, Pavir.6KG197700, Pavir.6KG200200, Pavir.6KG201200, Pavir.6KG201800, Pavir.6KG203800, Pavir.6KG204400, Pavir.6KG204700,
Pavir.6KG205100, Pavir.6KG205300, Pavir.6KG205400, Pavir.6KG205500, Pavir.6KG205600, Pavir.6KG206200, Pavir.6KG206800, Pavir.6KG207600, Pavir.6KG208300, Pavir.6KG208500, Pavir.6KG209500, Pavir.6KG210000, Pavir.6KG210200, Pavir.6KG210400, Pavir.6KG210700, Pavir.6KG211200, Pavir.6KG212000, Pavir.6KG212100, Pavir.6KG212600, Pavir.6KG213600, Pavir.6KG213700, Pavir.6KG213800, Pavir.6KG214900, Pavir.6KG215000, Pavir.6KG215100,
Pavir.6KG215700, Pavir.6KG216000, Pavir.6KG216200, Pavir.6KG217400, Pavir.6KG217500, Pavir.6KG217700, Pavir.6KG217800, Pavir.6KG219800, Pavir.6KG220700, Pavir.6KG220900, Pavir.6KG221800, Pavir.6KG222000, Pavir.6KG222400, Pavir.6KG222900, Pavir.6KG224000, Pavir.6KG225300, Pavir.6KG225900, Pavir.6KG227000, Pavir.6KG228600, Pavir.6KG229600, Pavir.6KG229700, Pavir.6KG231000, Pavir.6KG231600, Pavir.6KG232200, Pavir.6KG232300,
Pavir.6KG233100, Pavir.6KG233400, Pavir.6KG233700, Pavir.6KG233800, Pavir.6KG235300, Pavir.6KG236300, Pavir.6KG236500, Pavir.6KG237000, Pavir.6KG237100, Pavir.6KG237200, Pavir.6KG237800, Pavir.6KG238000, Pavir.6KG238100, Pavir.6KG238400, Pavir.6KG238700, Pavir.6KG238900, Pavir.6KG239000, Pavir.6KG239700, Pavir.6KG241200, Pavir.6KG241500, Pavir.6KG243200, Pavir.6KG244400, Pavir.6KG244800, Pavir.6KG245100, Pavir.6KG246300,
Pavir.6KG248300, Pavir.6KG248400, Pavir.6KG248500, Pavir.6KG248800, Pavir.6KG248900, Pavir.6KG249900, Pavir.6KG250000, Pavir.6KG250500, Pavir.6KG251800, Pavir.6KG252000, Pavir.6KG252200, Pavir.6KG252400, Pavir.6KG252600, Pavir.6KG253100, Pavir.6KG253300, Pavir.6KG253400, Pavir.6KG255000, Pavir.6KG255400, Pavir.6KG256000, Pavir.6KG256500, Pavir.6KG256900, Pavir.6KG257500, Pavir.6KG257800, Pavir.6KG258800, Pavir.6KG259700,
Pavir.6KG260000, Pavir.6KG260200, Pavir.6KG260500, Pavir.6KG260700, Pavir.6KG261500, Pavir.6KG262700, Pavir.6KG262800, Pavir.6KG263300, Pavir.6KG265000, Pavir.6KG265300, Pavir.6KG265700, Pavir.6KG266300, Pavir.6KG266500, Pavir.6KG267500, Pavir.6KG268300, Pavir.6KG268600, Pavir.6KG268900, Pavir.6KG269100, Pavir.6KG269200, Pavir.6KG269500, Pavir.6KG270000, Pavir.6KG270400, Pavir.6KG270800, Pavir.6KG271500, Pavir.6KG272100,
Pavir.6KG272400, Pavir.6KG273000, Pavir.6KG273300, Pavir.6KG274500, Pavir.6KG275000, Pavir.6KG275600, Pavir.6KG276000, Pavir.6KG277700, Pavir.6KG277800, Pavir.6KG278300, Pavir.6KG278600, Pavir.6KG278700, Pavir.6KG279300, Pavir.6KG279600, Pavir.6KG279900, Pavir.6KG280600, Pavir.6KG281600, Pavir.6KG281900, Pavir.6KG282200, Pavir.6KG282500, Pavir.6KG283900, Pavir.6KG284000, Pavir.6KG284800, Pavir.6KG285000, Pavir.6KG285600,
Pavir.6KG286000, Pavir.6KG286100, Pavir.6KG286500, Pavir.6KG286600, Pavir.6KG287500, Pavir.6KG287800, Pavir.6KG288100, Pavir.6KG289100, Pavir.6KG289400, Pavir.6KG289900, Pavir.6KG290100, Pavir.6KG290700, Pavir.6KG292000, Pavir.6KG292200, Pavir.6KG293200, Pavir.6KG293600, Pavir.6KG293800, Pavir.6KG294400, Pavir.6KG294800, Pavir.6KG295400, Pavir.6KG296000, Pavir.6KG296100, Pavir.6KG296600, Pavir.6KG296700, Pavir.6KG296900,
Pavir.6KG297000, Pavir.6KG300000, Pavir.6KG301500, Pavir.6KG301600, Pavir.6KG303100, Pavir.6KG303200, Pavir.6KG303300, Pavir.6KG303800, Pavir.6KG304400, Pavir.6KG304700, Pavir.6KG305000, Pavir.6KG306000, Pavir.6KG306100, Pavir.6KG307100, Pavir.6KG307300, Pavir.6KG307500, Pavir.6KG307700, Pavir.6KG308000, Pavir.6KG308300, Pavir.6KG308400, Pavir.6KG308700, Pavir.6KG309000, Pavir.6KG309600, Pavir.6KG309700, Pavir.6KG310000
